Aminoacyl-tRNA synthetases in Crocosphaera subtropica ATCC 51142

Genome GCF_000017845.1 (Cyanobacteriota); 23 of 26 orthologous groups present.

- AlaS, Alanyl-tRNA synthetase (COG0013; EC 6.1.1.7): CCE_RS08145 (WP_009545540.1, 879 aa)
- AsnS, Aspartyl/asparaginyl-tRNA synthetase (COG0017; EC 6.1.1.22): CCE_RS10815 (WP_009545016.1, 463 aa)
- ArgS, Arginyl-tRNA synthetase (COG0018; EC 6.1.1.19): CCE_RS15020 (WP_009547493.1, 291 aa), CCE_RS16890 (WP_009545260.1, 585 aa)
- AspS, Aspartyl-tRNA synthetase (COG0173; EC 6.1.1.12): CCE_RS19610 (WP_009543769.1, 598 aa)
- CysS, Cysteinyl-tRNA synthetase (COG0215; EC 6.1.1.16): CCE_RS02440 (WP_009546591.1, 482 aa), CCE_RS22780 (WP_009546400.1, 482 aa)
- GatA, Asp-tRNAAsn/Glu-tRNAGln amidotransferase A subunit or related amidase (COG0154; EC 6.3.5.7): CCE_RS08085 (WP_009545528.1, 482 aa), CCE_RS16755 (WP_009545287.1, 456 aa), CCE_RS19250 (WP_009543840.1, 469 aa)
- GatB, Asp-tRNAAsn/Glu-tRNAGln amidotransferase B subunit (COG0064): CCE_RS07910 (WP_009544472.1, 495 aa)
- GatC, Asp-tRNAAsn/Glu-tRNAGln amidotransferase C subunit (COG0721): CCE_RS01345 (WP_009546777.1, 98 aa)
- GlyS, Glycyl-tRNA synthetase beta subunit (COG0751; EC 6.1.1.14): CCE_RS14135 (WP_009547703.1, 711 aa)
- GlyQ, Glycyl-tRNA synthetase alpha subunit (COG0752; EC 6.1.1.14): CCE_RS18860 (WP_009543918.1, 291 aa)
- HisS, Histidyl-tRNA synthetase (COG0124; EC 6.1.1.21): CCE_RS14050 (WP_009548015.1, 433 aa)
- IleS, Isoleucyl-tRNA synthetase (COG0060; EC 6.1.1.5): CCE_RS21400 (WP_012362482.1, 959 aa)
- LeuS, Leucyl-tRNA synthetase (COG0495; EC 6.1.1.4): CCE_RS19975 (WP_009543691.1, 853 aa)
- LysU, Lysyl-tRNA synthetase (class II) (COG1190; EC 6.1.1.6): CCE_RS16345 (WP_009545369.1, 573 aa)
- MetG, Methionyl-tRNA synthetase (COG0143; EC 6.1.1.10): CCE_RS09215 (WP_009545750.1, 535 aa)
- PheS, Phenylalanyl-tRNA synthetase alpha subunit (COG0016; EC 6.1.1.20): CCE_RS06220 (WP_009544139.1, 334 aa)
- PheT, Phenylalanyl-tRNA synthetase beta subunit (COG0072; EC 6.1.1.20): CCE_RS06235 (WP_009544142.1, 813 aa)
- ProS, Prolyl-tRNA synthetase (COG0442; EC 6.1.1.15): CCE_RS20985 (WP_009543486.1, 603 aa)
- SerS, Seryl-tRNA synthetase (COG0172; EC 6.1.1.11): CCE_RS04410 (WP_009546157.1, 427 aa)
- TrpS, Tryptophanyl-tRNA synthetase (COG0180; EC 6.1.1.2): CCE_RS16695 (WP_009545299.1, 336 aa)
- TyrS, Tyrosyl-tRNA synthetase (COG0162; EC 6.1.1.1): CCE_RS04910 (WP_009547072.1, 407 aa)
- ThrS, Threonyl-tRNA synthetase (COG0441; EC 6.1.1.3): CCE_RS07070 (WP_024750267.1, 615 aa), CCE_RS18635 (WP_009547221.1, 608 aa), CCE_RS22745 (WP_009546407.1, 642 aa)
- ValS, Valyl-tRNA synthetase (COG0525; EC 6.1.1.9): CCE_RS20065 (WP_009543673.1, 907 aa)
Not found in this genome: GRS1 (COG0423), LysS (COG1384), SepRS (COG2024)
